Organism: Vibrio chagasii. Proteins placed by automatic annotation (unreviewed entries).

Member: tRNA (guanine(46)-N(7))-methyltransferase (EC 2.1.1.33). Genes: trmB (BTO10_19665, A0A2S7VH49)
  guanosine(46) in tRNA + S-adenosyl-L-methionine = N(7)-methylguanosine(46) in tRNA + S-adenosyl-L-homocysteine [RHEA:42708]

Pathway: N(7)-methylguanine-tRNA biosynthesis (trna modification) in Vibrio chagasii.
